Organism: Aegilops tauschii
Source: MapMan bin assignment (PLAZA 5.0)

Genes assigned to this bin (2):
- AET1Gv20245200
- AET2Gv21035000

MapMan bin: Carbohydrate metabolism > starch metabolism > biosynthesis > starch synthase activities > starch synthase (SSIII)
Identifier: 3.2.2.4.3
Parent bin: Carbohydrate metabolism > starch metabolism > biosynthesis > starch synthase activities
